# Nitrogen metabolism - Streptomyces viridifaciens
KEGG pathway svr00910
Organism: Streptomyces viridifaciens (Prokaryotes > Bacteria > Actinomycetota > Streptomyces)
Projected from a reference pathway through KEGG orthologs, so not all of it need apply to this organism.
Class: Metabolism > Energy metabolism

The biological process of the nitrogen cycle is a complex interplay among different microorganisms catalyzing different reactions, where nitrogen is found in various oxidation states ranging from +5 in nitrate to -3 in ammonia. The core nitrogen cycle involves four reduction pathways and two oxidation pathways. Nitrogen fixation is the process of reducing atmospheric molecular nitrogen to ammonia, a biologically useful reduced form incorporated into amino acids and other vital compounds. The ability of fixing atmospheric nitrogen by the nitrogenase enzyme complex is present in restricted prokaryotes (diazotrophs). The other reduction pathways are assimilatory nitrate reduction and dissimilatory nitrate reduction both for conversion to ammonia, and denitrification. Denitrification is a respiration in which nitrate or nitrite is reduced as a terminal electron acceptor under low oxygen or anoxic conditions, producing gaseous nitrogen compounds (N2, NO and N2O) to the atmosphere. The two oxidation pathways are nitrification and anaerobic ammonium oxidation (anammox). Nitrification is the oxidation of ammonia (NH3) with oxygen into nitrite followed by the oxidation of nitrite into nitrate. The first step is performed by ammonia-oxidizing microorganisms (e.g., Nitrosomonas and Nitrosococcus) and the second step by nitrite-oxidizing microorganisms (e.g., Nitrobacter). Anammox is a biochemical process of oxidizing ammonium (NH4+) into dinitrogen gas (N2) using nitrite as an electron acceptor. It occurs in the anammoxosome, a membrane bound compartment inside the cytoplasm, of anammox bacteria (e.g., Planctomycetes).

Assimilatory nitrate reduction, nitrate => ammonia (module M00531, partly present):
1. Nitrate <=> Nitrite. Nitrite + Acceptor + H2O <=> Nitrate + Reduced acceptor (R00798, EC 1.7.99.-). Catalysed by assimilatory nitrate reductase electron transfer subunit: CP971_32875; assimilatory nitrate reductase catalytic subunit: CP971_32870.
2. Nitrite => Ammonia. Ammonia + 3 NAD+ + 2 H2O <=> Nitrite + 3 NADH + 3 H+ (R00787, EC 1.7.1.15). Catalysed by nitrite reductase (NADH) large subunit: CP971_32880; nitrite reductase (NADH) small subunit: CP971_32885.

Further reactions:
Carbamoyl phosphate => Carbamate. ATP + Carbamate <=> ADP + Carbamoyl phosphate (R01395, EC 2.7.2.2). Catalysed by carbamate kinase: CP971_01290.
Ammonia => L-Glutamine. ATP + L-Glutamate + Ammonia <=> ADP + Orthophosphate + L-Glutamine (R00253, EC 6.3.1.2). Catalysed by glutamine synthetase: CP971_08915, CP971_09085, glnA (CP971_24035), glnA (CP971_24140), CP971_26715.
L-Glutamate <=> Ammonia. L-Glutamate + NAD+ + H2O <=> 2-Oxoglutarate + Ammonia + NADH + H+ (R00243, EC 1.4.1.2). Catalysed by glutamate dehydrogenase: CP971_20925.
L-Glutamate <=> Ammonia. L-Glutamate + NADP+ + H2O <=> 2-Oxoglutarate + Ammonia + NADPH + H+ (R00248, EC 1.4.1.13, 1.4.1.4). Catalysed by glutamate dehydrogenase (NADP+): CP971_05335; glutamate synthase (NADPH) large chain: CP971_24965; glutamate synthase (NADPH) small chain: CP971_24970, CP971_31330.
L-Glutamine => L-Glutamate. 2 L-Glutamate + NADP+ <=> L-Glutamine + 2-Oxoglutarate + NADPH + H+ (R00114, EC 1.4.1.13). Catalysed by glutamate synthase (NADPH) large chain: CP971_24965; glutamate synthase (NADPH) small chain: CP971_24970, CP971_31330.
CO2 => HCO3-. HCO3- + H+ <=> CO2 + H2O (R10092, EC 4.2.1.1). Catalysed by carbonic anhydrase: CP971_00540, CP971_17880, CP971_24610, CP971_32350.
2-Nitropropane => Nitrite. Ethylnitronate + Oxygen + Reduced FMN <=> Acetaldehyde + Nitrite + FMN + H2O (R00025, EC 1.13.12.16). Catalysed by nitronate monooxygenase: CP971_26640.
Nitrile => Ammonia. Nitrile + 2 H2O <=> Carboxylate + Ammonia (R00540, EC 3.5.5.1). Catalysed by nitrilase: CP971_04050.

Other genes on the map:
CP971_32890: NarK/NasA family nitrate transporter [K02575]
